Organism: Solanum lycopersicum
Source: PlantRegMap
Method: promoter scan with the factor's binding motif, no further support

Genes with the motif in their promoter (201):
ARF10A, CaM6, EBF2, ER1, GAI, NP24-I, PDH, PIP1-3, psi14B, RGL, Solyc00g005040.2, Solyc00g007330.1, Solyc00g010530.1, Solyc00g021510.1, Solyc00g021530.1, Solyc00g063510.1, Solyc00g171710.1, Solyc01g006620.2, Solyc01g006970.2, Solyc01g007070.2, Solyc01g008460.2, Solyc01g010480.2, Solyc01g010650.2, Solyc01g011310.1, Solyc01g014640.1,
Solyc01g014700.2, Solyc01g014820.1, Solyc01g073720.2, Solyc01g080580.2, Solyc01g087700.1, Solyc01g095170.2, Solyc01g095880.1, Solyc01g097890.2, Solyc01g098800.2, Solyc01g100010.2, Solyc01g100880.2, Solyc01g103460.2, Solyc01g104100.2, Solyc01g105440.1, Solyc01g110840.2, Solyc01g111860.2, Solyc02g014070.1, Solyc02g014300.1, Solyc02g030530.1, Solyc02g036170.1, Solyc02g062120.2, Solyc02g080230.2, Solyc02g084190.1, Solyc02g091970.2, Solyc02g092620.2,
Solyc03g005620.2, Solyc03g007410.2, Solyc03g007650.1, Solyc03g007660.2, Solyc03g031450.2, Solyc03g059260.2, Solyc03g059300.1, Solyc03g059350.2, Solyc03g063740.1, Solyc03g078850.1, Solyc03g115730.2, Solyc03g117450.1, Solyc03g117460.1, Solyc03g117940.2, Solyc03g119300.2, Solyc03g121010.2, Solyc03g121150.1, Solyc04g009190.2, Solyc04g015980.2, Solyc04g016350.1, Solyc04g024420.2, Solyc04g025240.2, Solyc04g039700.1, Solyc04g040110.2, Solyc04g040150.1,
Solyc04g047850.1, Solyc04g048930.1, Solyc04g049750.2, Solyc04g049850.2, Solyc04g050490.2, Solyc04g050700.1, Solyc04g051850.2, Solyc04g054790.1, Solyc04g056330.1, Solyc04g064930.2, Solyc04g074210.1, Solyc04g077970.2, Solyc04g080420.2, Solyc05g009570.2, Solyc05g014730.1, Solyc05g015410.2, Solyc05g016640.1, Solyc05g041910.2, Solyc05g045710.1, Solyc05g045800.1, Solyc05g050040.1, Solyc05g050050.1, Solyc05g050060.1, Solyc05g051730.1, Solyc05g054950.2,
Solyc06g007770.2, Solyc06g008130.2, Solyc06g009370.2, Solyc06g030470.2, Solyc06g032760.1, Solyc06g034030.2, Solyc06g035600.2, Solyc06g036010.1, Solyc06g048780.1, Solyc06g048810.2, Solyc06g050120.2, Solyc06g068680.2, Solyc06g071610.1, Solyc06g073790.2, Solyc06g076030.2, Solyc06g082430.1, Solyc06g082450.1, Solyc06g083220.2, Solyc06g083260.2, Solyc07g009240.1, Solyc07g018310.2, Solyc07g041620.1, Solyc07g042470.2, Solyc07g043080.1, Solyc07g043240.2,
Solyc07g045520.2, Solyc07g049170.1, Solyc07g052240.2, Solyc07g052520.1, Solyc07g053330.1, Solyc07g055300.2, Solyc07g056240.2, Solyc07g062640.2, Solyc08g007840.1, Solyc08g014120.2, Solyc08g044490.1, Solyc08g061060.1, Solyc08g061290.2, Solyc08g061750.1, Solyc08g062640.2, Solyc08g066720.1, Solyc08g076630.1, Solyc08g080950.1, Solyc08g082330.2, Solyc09g009900.2, Solyc09g015040.1, Solyc09g042310.1, Solyc09g056340.2, Solyc09g060210.1, Solyc09g064770.1,
Solyc09g065650.2, Solyc09g074210.2, Solyc09g075940.2, Solyc09g082170.2, Solyc09g082430.1, Solyc09g089850.2, Solyc09g091000.2, Solyc09g091650.2, Solyc10g005190.1, Solyc10g009260.1, Solyc10g011670.2, Solyc10g012040.1, Solyc10g012320.1, Solyc10g018130.1, Solyc10g036640.1, Solyc10g036830.1, Solyc10g045080.1, Solyc10g046970.1, Solyc10g049810.1, Solyc10g052680.1, Solyc10g076680.1, Solyc10g076930.1, Solyc10g080320.1, Solyc10g080730.1, Solyc10g081050.1,
Solyc10g081630.1, Solyc11g005860.1, Solyc11g011530.1, Solyc11g018600.1, Solyc11g040150.1, Solyc11g040180.1, Solyc11g043060.1, Solyc11g045120.1, Solyc11g063560.1, Solyc11g065390.1, Solyc11g066830.1, Solyc12g005990.1, Solyc12g007320.1, Solyc12g009770.1, Solyc12g013870.1, Solyc12g019780.1, Solyc12g019930.1, Solyc12g027770.1, Solyc12g036140.1, Solyc12g038390.1, Solyc12g040500.1, Solyc12g044670.1, Solyc12g056320.1, Solyc12g056580.1, Solyc12g088530.1,
SPDSYN

Regulon: Solyc10g018780.1 targets
